Organism: Chionoecetes opilio. Proteins placed by automatic annotation (unreviewed entries).

Other members. Genes: Aldh5a1_1 (GWK47_051798, A0A8J4Y1T8)

Pathway: 4-aminobutanoate degradation (amino-acid degradation) in Chionoecetes opilio.
